AGORA2 Bacteroides clarus ERR2221286: Histidine metabolism
Organism: Bacteroides clarus ERR2221286
13 reactions and 11 genes.

- ATP + 5-Phospho-alpha-D-ribose 1-diphosphate -> Diphosphate + 1-(5-Phosphoribosyl)-ATP in the cytosol. ATP phosphoribosyltransferase (EC 2.4.2.17), encoded by ERR2221286.contigs.RAST.CDS.78.
- H2O + 1-(5-Phosphoribosyl)-ATP -> H+ + Diphosphate + 1-(5-Phosphoribosyl)-AMP in the cytosol. phosphoribosyl-ATP pyrophosphatase (EC 3.6.1.31), encoded by ERR2221286.contigs.RAST.CDS.1253 and ERR2221286.contigs.RAST.CDS.1253.
- H2O + 1-(5-Phosphoribosyl)-AMP -> 1-(5-Phosphoribosyl)-5-[(5-phosphoribosylamino)methylideneamino]imidazole-4-carboxamide in the cytosol. phosphoribosyl-AMP cyclohydrolase (EC 3.5.4.19), encoded by ERR2221286.contigs.RAST.CDS.1253 and ERR2221286.contigs.RAST.CDS.1253.
- 1-(5-Phosphoribosyl)-5-[(5-phosphoribosylamino)methylideneamino]imidazole-4-carboxamide <-> 5-[(5-phospho-1-deoxyribulos-1-ylamino)methylideneamino]-1-(5-phosphoribosyl)imidazole-4-carboxamide in the cytosol. 1-(5-phosphoribosyl)-5-[(5-phosphoribosylamino)methylideneamino)imidazole-4-carboxamide isomerase (EC 5.3.1.16), encoded by ERR2221286.contigs.RAST.CDS.1251.
- L-glutamine + 5-[(5-phospho-1-deoxyribulos-1-ylamino)methylideneamino]-1-(5-phosphoribosyl)imidazole-4-carboxamide -> 5-Amino-1-(5-Phospho-D-ribosyl)imidazole-4-carboxamide + D-erythro-1-(Imidazol-4-yl)glycerol 3-phosphate + L-glutamate + H+ in the cytosol. Imidazole-glycerol-3-phosphate synthase (EC 2.4.2.-), encoded by ERR2221286.contigs.RAST.CDS.1250 and ERR2221286.contigs.RAST.CDS.1252.
- D-erythro-1-(Imidazol-4-yl)glycerol 3-phosphate -> H2O + 3-(Imidazol-4-yl)-2-oxopropyl phosphate in the cytosol. imidazoleglycerol-phosphate dehydratase (EC 4.2.1.19), encoded by ERR2221286.contigs.RAST.CDS.75.
- 2-Oxoglutarate + L-Histidinol phosphate <-> L-glutamate + 3-(Imidazol-4-yl)-2-oxopropyl phosphate in the cytosol. Histidinol-phosphate aminotransferase (EC 2.6.1.9), encoded by ERR2221286.contigs.RAST.CDS.76 and unknown gene.
- H2O + L-Histidinol phosphate -> L-Histidinol + phosphate in the cytosol. histidinol-phosphatase (EC 3.1.3.15), encoded by ERR2221286.contigs.RAST.CDS.75.
- L-Histidinol + NAD+ <-> H+ + L-Histidinal + NADH in the cytosol. L-histidinol:NAD+ oxidoreductase, encoded by ERR2221286.contigs.RAST.CDS.77.
- H2O + L-Histidinal + NAD+ -> 2 H+ + L-histidine + NADH in the cytosol. L-histidinal:NAD+ oxidoreductase, encoded by ERR2221286.contigs.RAST.CDS.77.
- L-histidine -> Ammonium + Urocanate in the cytosol. Histidase (EC 4.3.1.3), encoded by ERR2221286.contigs.RAST.CDS.3396.
- H2O + Urocanate -> 4-Imidazolone-5-propanoate in the cytosol. Urocanase (EC 4.2.1.49), encoded by ERR2221286.contigs.RAST.CDS.3392.
- 4-Imidazolone-5-propanoate + H2O -> N-Formimidoyl-L-glutamate + H+ in the cytosol. Imidazolonepropionase (EC 3.5.2.7), encoded by ERR2221286.contigs.RAST.CDS.3394.